L-lysine degradation via saccharopine pathway in Oceanobacillus arenosus

Class: Amino-acid degradation. Proteins placed by automatic annotation (unreviewed entries).

Sub-pathway: glutaryl-CoA from L-lysine
Step 6 of 6: dihydrolipoyllysine-residue succinyltransferase (EC 2.3.1.61). Genes: CWR48_11185 (A0A3D8PQ96)
  N(6)-[(R)-dihydrolipoyl]-L-lysyl-[protein] + succinyl-CoA = N(6)-[(R)-S(8)-succinyldihydrolipoyl]-L-lysyl-[protein] + CoA [RHEA:15213]
